Coenzyme A biosynthesis in Nonlabens tegetincola

Class: Cofactor biosynthesis. Proteins placed by automatic annotation (unreviewed entries).

Sub-pathway: CoA from (R)-pantothenate
Step 1 of 5: pantothenate kinase (EC 2.7.1.33). Genes: coaX (JCM19294_348, A0A090Q3Y8)
  (R)-pantothenate + ATP = (R)-4'-phosphopantothenate + ADP + H(+) [RHEA:16373]
Step 3 of 5: phosphopantothenoylcysteine decarboxylase (EC 4.1.1.36); phosphopantothenate--cysteine ligase (CTP) (EC 6.3.2.5). Genes: coaBC (JCM19294_917, A0A090Q938)
  N-[(R)-4-phosphopantothenoyl]-L-cysteine + H(+) = (R)-4'-phosphopantetheine + CO2 [RHEA:16793]
  (R)-4'-phosphopantothenate + L-cysteine + CTP = N-[(R)-4-phosphopantothenoyl]-L-cysteine + CMP + diphosphate + H(+) [RHEA:19397]
Step 4 of 5: pantetheine-phosphate adenylyltransferase (EC 2.7.7.3). Genes: coaD (JCM19294_1333, A0A090Q512)
  (R)-4'-phosphopantetheine + ATP + H(+) = 3'-dephospho-CoA + diphosphate [RHEA:19801]
Step 5 of 5: dephospho-CoA kinase (EC 2.7.1.24). Genes: coaE (JCM19294_908, A0A090Q5A1)
  3'-dephospho-CoA + ATP = ADP + CoA + H(+) [RHEA:18245]
